EMBL GEMs Microbacterium azadirachtae ARN176, a genome-scale metabolic model of Microbacterium azadirachtae ARN176: subsystems with one or two reactions
The model file names no subsystems; reactions are grouped by the subsystem or pathway that their identifiers have in BiGG, VMH, KEGG or MetaCyc, so a group may be only a fragment of its pathway.

Glycolysis
- ATP + 2 H+ + 2-Dehydro-D-gluconate -> ADP + 6-Phospho-2-dehydro-D-gluconate in the cytosol. Dehydrogluconokinase (EC 2.7.1.13), encoded by WP_045270827.1.
- NADPH + 6-Phospho-2-dehydro-D-gluconate <-> 6-Phospho-D-gluconate + 2 H+ + NADP+ in the cytosol. Phosphogluconate 2 dehydrogenase (EC 1.1.1.43), encoded by WP_045274004.1.

Benzoate degradation
- CoA + 3-Oxoadipyl-CoA -> Acetyl-CoA + Succinyl-CoA in the cytosol. 3-oxoadipyl-CoA thiolase (EC 2.3.1.174), encoded by WP_045272050.1.

Urea cycle and metabolism of amino groups
- 4-Aminobutanal + H2O + NADP+ -> 4-Aminobutanoate + 2 H+ + NADPH in the cytosol. 4-Aminobutyraldehyde:NAD+ oxidoreductase (EC 1.2.1.3), encoded by WP_045271343.1.

Aminosugars metabolism
- N-Acetyl-D-glucosamine 6-phosphate <-> N-Acetyl-D-glucosamine 1-phosphate in the cytosol. Phosphoacetylglucosamine mutase (EC 5.4.2.3), encoded by WP_045271085.1.

Carbohydrate Metabolism
- (S)-2-Acetolactate + H+ -> CO2 + R Acetoin in the cytosol. Acetolactate decarboxylase (EC 4.1.1.5), no gene assigned.

Propanoate metabolism
- ATP + CoA + Propionate (n-C3:0) -> AMP + Propanoyl-CoA + Diphosphate in the cytosol. Acetyl-CoA synthase (propionate) (EC 6.2.1.17), encoded by WP_045271438.1 or WP_045273422.1.
- CoA + NAD+ + (S)-Methylmalonate semialdehyde -> CO2 + NADH + Propanoyl-CoA in the cytosol. (S)-Methylmalonate semialdehyde:NAD+ oxidoreductase (CoA-propanoylating) (EC 1.2.1.27), encoded by WP_045271576.1.

Nucleotide Metabolism
- AMP + Inorganic triphosphate <-> ADP + Diphosphate in the cytosol. Adenylate kinase (Inorganic triphosphate) (EC 2.7.4.3), encoded by WP_045271056.1.
- ATP + Ammonium + UTP -> ADP + CTP + 2 H+ + Phosphate in the cytosol. CTP synthase  NH3 (EC 6.3.4.2), encoded by WP_045272386.1.

IMP Biosynthesis
- 5-amino-1-(5-phospho-D-ribosyl)imidazole + CO2 <-> 5-amino-1-(5-phospho-D-ribosyl)imidazole-4-carboxylate + H+ in the cytosol. Phosphoribosylaminoimidazole carboxylase (EC 4.1.1.21), encoded by WP_045270227.1 and WP_045270228.1.

Sulfur metabolism
- Reduced FMN + O2 + Taurine -> Aminoacetaldehyde + FMN + H+ + H2O + Sulfite in the cytosol. FMNH2 dependent monooxygenase, no gene assigned.
- Aminoacetaldehyde + H2O + NAD+ -> Glycine + 2 H+ + NADH in the cytosol. Aminoacetaldehyde oxidation, encoded by WP_045271343.1.

Purine metabolism
- Allantoin [extracellular space] + H+ [extracellular space] <-> Allantoin [cytosol] + H+ [cytosol]. Allantoin transport in via proton symport, encoded by WP_052680399.1.
- ATP + IDP -> ADP + ITP in the cytosol. Nucleoside diphosphate kinase  ATPIDP (EC 2.7.4.6), encoded by WP_045272553.1.

Methylglyoxal Metabolism
- Dihydroxyacetone phosphate -> Methylglyoxal + Phosphate in the cytosol. Methylglyoxal synthase (EC 4.2.3.3), encoded by WP_045270617.1 (can also be spontaneous).
- H+ + Methylglyoxal + NADPH -> Acetol + NADP+ in the cytosol. Aldose reductase (methylglyoxal) (EC 1.1.1.-), encoded by WP_045270181.1 or WP_045270388.1 or WP_045270623.1 or WP_045272137.1 or WP_045272155.1 or WP_045272610.1 or WP_045273585.1.

Ubiquinone Biosynthesis
- 2-Demethylmenaquinone 8 + S-Adenosyl-L-methionine + H+ -> S-Adenosyl-L-homocysteine + Menaquinol 8 in the cytosol. S-adenosylmethione:2-demthylmenaquinone methyltransferase (menaquinone 8), encoded by WP_045271099.1.

Starch metabolism
- 199 H2O + Amylose (n=300 repeat units, alpha-1,4-glc) -> 100 D-Glucose + 100 Maltose in the extracellular space. Amylose hydrolysis by alpha-1,4-amylase, encoded by WP_082076506.1.

Urea cycle/amino group metabolism
- L-Arginine + H2O -> Ornithine + Urea in the cytosol. Arginase (EC 3.5.3.1), encoded by WP_045273898.1.

Glycine, serine and threonine metabolism
- Betaine aldehyde + H2O + NAD+ -> Glycine betaine + 2 H+ + NADH in the cytosol. Betaine-aldehyde dehydrogenase (EC 1.2.1.8), encoded by WP_045270825.1 or WP_045271499.1.
- Glycine + H+ + Lipoylprotein -> CO2 + S Aminomethyldihydrolipoylprotein in the cytosol. Glycine-cleavage complex (EC 1.4.4.2), encoded by WP_082076726.1 or (WP_045271773.1 and WP_045271774.1).

Alternate Carbon and Nitrogen source, Amines and Polyamines Metabolism
- Betaine aldehyde + H2O + NADP+ -> Glycine betaine + 2 H+ + NADPH in the cytosol. Betaine-aldehyde dehydrogenase (EC 1.2.1.8), encoded by WP_045270825.1 or WP_045271499.1.
- H2O + Choline sulfate -> Choline + H+ + Sulfate in the cytosol. CHOLINE-SULFATASE-RXN (EC 3.1.6.6), encoded by WP_045271161.1.

Aromatic Compounds Degradation, Toluene Pathway
- O2 + Catechol -> 2-Hydroxymuconate semialdehyde in the cytosol. Catechol 2 3 dioxygenase (EC 1.13.11.2), encoded by WP_045271944.1.
- H2O + 2-Hydroxymuconate semialdehyde -> Formate + 2 H+ + 2-Oxopent-4-enoate in the cytosol. 2 hydroxymuconic semi aldehyde (EC 3.7.1.9), encoded by WP_045271276.1.

Cellulose Metabolism
- 2 H2O + Cellulose (n=6 repeating units) -> 3 Cellobiose in the cytosol. Celluase, no gene assigned.

Other Amino Acid Metabolism
- Choline + NAD+ -> Betaine aldehyde + H+ + NADH in the cytosol. Choline dehydrogenase (EC 1.1.1.1), encoded by WP_045271928.1 or WP_045273591.1.

Folate biosynthesis
- Dihydroneopterin -> Glycolaldehyde + 2 Amino 4 hydroxy 6 hydroxymethyl 7 8 dihydropteridine in the cytosol. Dihydroneopterin aldolase, encoded by WP_045272724.1.
- Chorismate + Ammonium -> 4-amino-4-deoxychorismate + H2O in the cytosol. PABB (EC 2.6.1.85), encoded by WP_045273636.1.

UTP/CTP de novo Synthesis
- (S)-Dihydroorotate + Menaquinone 6 <-> Orotate + Menaquinol 6 in the cytosol. DHORD3 (EC 1.3.3.1), encoded by WP_045272490.1.

Phenylacetyl-CoA pathway
- CoA + 2 H2O + 1,2-Dihydroxy-1,2-dihydrophenylacetyl-CoA -> (3S)-3-Hydroxyadipyl-CoA + Acetyl-CoA + H+ + H2 in the cytosol. 1,2-Dihydroxy-1,2-dihydrophenylacetyl-CoA Hydratase/Isomerase/Ketothiolase complex, encoded by WP_045272041.1 and WP_045272048.1 and WP_045272050.1.

Riboflavin metabolism
- GTP + 3 H2O -> Formate + 2 H+ + Diphosphate + 2 5 Diamino 6 hydroxy 4 5 phosphoribosylamino pyrimidine in the cytosol. GTP cyclohydrolase II, encoded by WP_045270866.1.
- H+ + H2O + 2 5 Diamino 6 hydroxy 4 5 phosphoribosylamino pyrimidine -> 5-Amino-6-(5'-phosphoribosylamino)uracil + Ammonium in the cytosol. Diaminohydroxyphosphoribosylaminopyrimidine deaminase, encoded by WP_045270864.1.

Methane metabolism
- Formate + NAD+ -> CO2 + NADH in the cytosol. Formate dehydrogenase (EC 1.2.1.2), encoded by WP_045272567.1 and WP_045272655.1.

One carbon pool by folate
- 5,6,7,8-Tetrahydrofolate + S Aminomethyldihydrolipoylprotein -> 5,10-Methylenetetrahydrofolate + Ammonium + Dihydrolipolprotein in the cytosol. Glycine cleavage complex (EC 2.1.2.10), encoded by WP_045272220.1 or (WP_045272220.1 and WP_045272221.1).

Glucan Metabolism
- 3 H2O + Beta-1,3/1,4-glucan (Barley, n=4, Glc beta1->3,4 Glc) -> 4 D-Glucose in the cytosol. Glucan hydrolysis by beta-1,4- and beta-1,3 glucosidase, encoded by WP_045270345.1 or WP_045271671.1.
- 5 H2O + Beta-1,3/1,4-glucan (Barley, n=6, Glc beta1->3,4 Glc) -> 6 D-Glucose in the cytosol. Glucan hydrolysis by beta-1,4- and beta-1,3 glucosidase, encoded by WP_045270345.1 or WP_045271671.1.

Glycogen Metabolism
- 1124 H2O + Glycogen (n=1500 repeat units) (glc alpha 1,4/6 glc) -> 750 D-Glucose + 375 Maltose in the extracellular space. Glycogen hydrolysis by samylases, encoded by WP_082076506.1.

Glutathione metabolism
- 2 Reduced glutathione + Hydrogen peroxide -> Oxidized glutathione + 2 H2O in the cytosol. Glutathione peridoxase (EC 1.11.1.9), encoded by WP_045273191.1.

Putative Transporters
- 3-hydroxycinnamic acid [extracellular space] + H+ [extracellular space] <-> 3-hydroxycinnamic acid [cytosol] + H+ [cytosol]. 3-hydroxycinnamic acid transport via proton symport, reversible, encoded by WP_045272211.1.
- 3-(3-hydroxy-phenyl)propionate [extracellular space] + H+ [extracellular space] <-> 3-(3-hydroxy-phenyl)propionate [cytosol] + H+ [cytosol]. 3-(3-hydroxyphenyl)propionate transport via proton symport, reversible, encoded by WP_045272211.1.

Energy Metabolism
- 2 H2 + NADP+ + Ferredoxin (oxidized form 4:2) <-> 3 H+ + NADPH + Ferredoxin (reduced form 4:2) in the cytosol. Ferredoxin NADPH linked hydrogenase, no gene assigned.
- FADH2 + 2 NAD+ + Ferredoxin (reduced form 4:2) <-> FAD + 2 NADH + Ferredoxin (oxidized form 4:2) in the cytosol. NAD:FAD oxidoreductase, encoded by WP_045270403.1 and WP_045270404.1.

Channel-type facilitator
- Potassium [cytosol] + H+ [extracellular space] -> H+ [cytosol] + Potassium [extracellular space]. Potassium transport out via proton antiport, encoded by WP_045271279.1 or WP_045271281.1 or WP_045271282.1 or WP_082076603.1.
- Nitrite [cytosol] -> Nitrite [extracellular space]. Nitrite transport, extracellular, encoded by WP_045270370.1.

Respiratory chain
- D-Lactate + Menaquinone 6 -> Pyruvate + Menaquinol 6 in the cytosol. LDH D1, no gene assigned.

Laminarine Metabolism
- H2O + Laminaribiose -> 2 D-Glucose in the cytosol. Laminaribiase, encoded by WP_045270345.1 or WP_045271671.1.

1 2 Propanediol Catabolism
- CoA + NAD+ + Propanal <-> H+ + NADH + Propanoyl-CoA in the cytosol. Methylmalonate-semialdehyde dehydrogenase (propanol) (EC 1.2.1.87), encoded by WP_045270413.1.

Inositol Metabolism
- CoA + Malonate semialdehyde + NAD+ -> Acetyl-CoA + CO2 + NADH in the cytosol. Methylmalonate-semialdehyde dehydrogenase (malonic semialdehyde) (EC 1.2.1.27), encoded by WP_045270413.1.

Wood Ljungadhl Pathway
- H+ + 5,10-Methylenetetrahydrofolate + 2 NADH + Ferredoxin (oxidized form 4:2) <-> 5-Methyltetrahydrofolate + 2 NAD+ + Ferredoxin (reduced form 4:2) in the cytosol. 5,10-methylenetetrahydrofolate reductase (Ferredoxin) Electron bifurcating, no gene assigned.

Membrane bioenergetics
- H+ + NADH + Menaquinone 7 -> NAD+ + Menaquinol 7 in the cytosol. NADH dehydrogenase  Menaquinone 7  no proton, no gene assigned.
- 2 H+ [cytosol] + Nitrate [cytosol] + Menaquinol 7 [cytosol] -> H2O [cytosol] + Nitrite [cytosol] + 2 H+ [extracellular space] + Menaquinone 7 [cytosol]. Nitrate reductase, encoded by WP_045270371.1 and WP_045270372.1.

Nicotinate and nicotinamide metabolism
- H+ + Nicotinate + 5-Phospho-alpha-D-ribose 1-diphosphate -> Nicotinate D-ribonucleotide + Diphosphate in the cytosol. NAPRTase (EC 2.4.2.11), encoded by WP_045272370.1.

Other
- H+ + Ammonia <-> Ammonium in the cytosol. Ammomnium proton dissociation, spontaneous (no gene).

Biomass and maintenance functions
- ATP + H2O -> ADP + H+ + Phosphate in the cytosol. Nucleoside-triphosphatase (ATP) (EC 3.6.4.9), encoded by WP_045270936.1 or WP_045272720.1 or WP_045273926.1.
- ATP + H2O -> ADP + H+ + Phosphate in the cytosol. ATP maintenance requirement (EC 3.6.1.15, 3.6.1.3, 3.6.1.5), spontaneous (no gene).

Aromatic Acid Breakdown
- Phenylacetic acid [extracellular space] <-> Phenylacetic acid [periplasm]. Phenylacetic acid transport via outer membrane porin, encoded by WP_045273597.1.

TCA cycle
- ATP + Bicarbonate + Pyruvate -> ADP + H+ + Oxaloacetate + Phosphate in the cytosol. Pyruvate carboxylase (EC 6.4.1.1), encoded by WP_045272454.1 or WP_082076810.1.
- NAD+ + Dihydrolipoamide -> H+ + NADH + Lipoamide in the cytosol. Pyruvate dehydrogenase (dihydrolipoamide dehydrogenase) reversible (EC 1.8.1.4), encoded by WP_045272451.1 or (WP_045270837.1 and WP_045271562.1).

Gluconeogenesis
- H+ + Pyruvate + Lipoamide -> CO2 + S-Acetyldihydrolipoamide in the cytosol. Pyruvate dehydrogenase (lipoamide) (EC 1.2.4.1), encoded by WP_045272451.1 or (WP_045273146.1 and WP_082076704.1).
- CoA + S-Acetyldihydrolipoamide <-> Acetyl-CoA + Dihydrolipoamide in the cytosol. Pyruvate dehydrogenase (dihydrolipoamide) reversible (EC 2.3.1.12), encoded by WP_045271935.1.

Phenylalanine metabolism
- H2 + O2 + Phenylacetyl-CoA -> 1,2-Dihydroxy-1,2-dihydrophenylacetyl-CoA in the cytosol. Phenylacetyl-CoA oxygenase/reductase, encoded by WP_045272042.1 and WP_045272043.1 and WP_045272044.1 and WP_045272045.1 and WP_082076711.1.

Respiration
- ATP + Diphosphate -> ADP + Inorganic triphosphate in the cytosol. Polyphosphate kinase, encoded by WP_045270911.1 or WP_045273448.1.
- ATP + Phosphate -> ADP + Diphosphate in the cytosol. Polyphosphate kinase, encoded by WP_045270911.1.

CoA Biosynthesis
- D-4'-Phosphopantothenate + ATP + L-Cysteine -> N-((R)-4-Phosphopantothenoyl)-L-cysteine + AMP + H+ + Diphosphate in the cytosol. 4'-Phosphopantothenate:L-cysteine ligase (EC 6.3.2.5), encoded by WP_045270965.1.

Vitamin B6 metabolism
- O2 + Pyridoxine -> Hydrogen peroxide + Pyridoxal in the cytosol. Pyridoxine oxidase (EC 1.4.3.5), encoded by WP_045273844.1.

Nucleotides
- ATP + H+ + Sulfate -> Adenosine 5'-phosphosulfate + Diphosphate in the cytosol. Sulfate adenylyltransferase (EC 2.7.7.4), encoded by WP_082076549.1 and WP_082076550.1.

Secondary transporters
- H+ [extracellular space] + D-Sorbitol [extracellular space] -> H+ [cytosol] + D-Sorbitol [cytosol]. D sorbitol transport in via proton symport, no gene assigned.

Cofactor Metabolism
- Isochorismate + Succinic semialdehyde -> 2-Succinyl-6-hydroxy-2,4-cyclohexadiene-1-carboxylate + Pyruvate in the cytosol. SHCHCS, encoded by WP_082076539.1.
- Fe2+ + Sirohydrochlorin 2 -> 2 H+ + Siroheme in the cytosol. SHCHF2, encoded by WP_045270374.1.

Oxidoreduction of electron transfer metabolites
- H+ + NADPH + Succinyl-CoA <-> CoA + NADP+ + Succinic semialdehyde in the cytosol. Succinyl-coA reductase (NADPH) (EC 1.2.1.76), encoded by WP_045272011.1.

FUM transport
- Succinate [cytosol] + Fumarate [extracellular space] <-> Fumarate [cytosol] + Succinate [extracellular space]. Succinate:fumarate antiporter, encoded by WP_045272101.1.

Phosphate and sulfur
- 4 H+ + 3 NADPH + Sulfite -> 3 H2O + Hydrogen sulfide + 3 NADP+ in the cytosol. Sulfite reductase  NADPH2 (EC 1.8.1.2), no gene assigned.

Lipopolysaccharide biosynthesis
- DTDP-L-rhamnose + NADP+ <-> DTDP-4-dehydro-6-deoxy-L-mannose + H+ + NADPH in the cytosol. DTDP-4-dehydrorhamnose reductase (EC 1.1.1.133), encoded by WP_045270239.1.

Cofactor and Prosthetic Group Metabolism
- Hydrogen peroxide + Reduced thioredoxin -> 2 H2O + Oxidized thioredoxin in the cytosol. Hydrogen peroxide reductase (thioredoxin) (EC 1.11.1.16), encoded by WP_045273191.1 or (WP_045271334.1 and WP_045273927.1) or (WP_045273194.1 and WP_045273927.1).

ATP-driven transport
- ATP [cytosol] + H2O [cytosol] + L-Threonine [extracellular space] -> ADP [cytosol] + H+ [cytosol] + Phosphate [cytosol] + L-Threonine [cytosol]. L-threonine transport via ABC system, encoded by WP_045270445.1 and WP_045270447.1 and WP_045273240.1 and WP_082076482.1 and WP_082076829.1.

Nucleotide interconversion
- DUMP + Reduced FMN + 5,10-Methylenetetrahydrofolate -> DTMP + FMN + 5,6,7,8-Tetrahydrofolate in the cytosol. TMDSf (EC 2.1.1.45), no gene assigned.

Thiamine metabolism
- H2O + Thiamin -> 4-Amino-5-hydroxymethyl-2-methylpyrimidine + 4-Methyl-5-(2-hydroxyethyl)-thiazole + H+ in the cytosol. Thiaminase (EC 3.5.99.2), no gene assigned.

Tryptophan metabolism
- 2-Oxoglutarate + L-Tryptophan <-> L-Glutamate + Indolepyruvate in the cytosol. Tryptophan transaminase (EC 2.6.1.27), encoded by WP_045270270.1 or WP_045273226.1.